A KEGG organism pathway
Organism: Ctenocephalides felis (cat flea) (Eukaryotes > Animals > Insects > other Insecta)
Projected from a reference pathway through KEGG orthologs, so not all of it need apply to this organism.

Reaction sequence 1 (genes listed for only part of it)
Step 1: Ethanolamine => Ethanolamine phosphate. ATP + Ethanolamine <=> ADP + Ethanolamine phosphate (R01468, EC 2.7.1.82). Catalysed by ethanolamine kinase: eas (113384903).
Step 2: Ethanolamine phosphate => CDP-ethanolamine. Reaction R02038. No gene is listed for this step.
Step 3: CDP-ethanolamine => Phosphatidylethanolamine. CDP-ethanolamine + 1,2-Diacyl-sn-glycerol <=> CMP + Phosphatidylethanolamine (R02057, EC 2.7.8.1). Catalysed by ethanolaminephosphotransferase: 113366693, 113367157, 113367158, bbc (113370008).

Reaction sequence 2 (genes listed for only part of it)
Step 1: Phosphatidate => CDP-diacylglycerol. CTP + Phosphatidate <=> Diphosphate + CDP-diacylglycerol (R01799, EC 2.7.7.41). Catalysed by phosphatidate cytidylyltransferase: 113377460, 113377501.
Step 2: CDP-diacylglycerol => Phosphatidylserine. Reaction R01800. No gene is listed for this step.
Step 3: Phosphatidylserine => Phosphatidylethanolamine. Phosphatidylserine <=> Phosphatidylethanolamine + CO2 (R02055, EC 4.1.1.65). Catalysed by phosphatidylserine decarboxylase: 113365719, 113367811.

Further reactions
- Choline phosphate => CDP-choline. CTP + Choline phosphate <=> Diphosphate + CDP-choline (R01890, EC 2.7.7.15). Catalysed by choline-phosphate cytidylyltransferase: 113387800.
- Choline => Acetylcholine. Acetyl-CoA + Choline <=> CoA + Acetylcholine (R01023, EC 2.3.1.6). Catalysed by choline O-acetyltransferase: ChAT (113377696).
- Acetylcholine => Choline. Acetylcholine + H2O <=> Choline + Acetate (R01026, EC 3.1.1.7). Catalysed by acetylcholinesterase: 113369487, 113370690, 113370702, 113386912.
- Phosphatidylcholine => Phosphatidate. Phosphatidylcholine + H2O <=> Phosphatidate + Choline (R01310, EC 3.1.4.4). Catalysed by phospholipase D1/2: 113364313, 113374026; phospholipase D3/4: 113377303.
- Phosphatidate => 1,2-Diacyl-sn-glycerol. Phosphatidate + H2O <=> 1,2-Diacyl-sn-glycerol + Orthophosphate (R02239, EC 3.1.3.4). Catalysed by phospholipid phosphatase: 113378748.
- 1,2-Diacyl-sn-glycerol => Phosphatidate. ATP + 1,2-Diacyl-sn-glycerol <=> ADP + Phosphatidate (R02240, EC 2.7.1.107). Catalysed by diacylglycerol kinase (ATP): 113370952, 113370953, 113373618, 113373621, 113376391, 113381040.
- Phosphatidylcholine => 1-Acyl-sn-glycero-3-phosphocholine. Phosphatidylcholine + H2O <=> 1-Acyl-sn-glycero-3-phosphocholine + Fatty acid (R01315, EC 3.1.1.4). Catalysed by secretory phospholipase A2: 113389464; calcium-independent phospholipase A2: 113365792.
- 1-Acyl-sn-glycero-3-phosphocholine => Phosphatidylcholine. Acyl-CoA + 1-Acyl-sn-glycero-3-phosphocholine <=> CoA + Phosphatidylcholine (R01318, EC 2.3.1.23). Catalysed by lysophospholipid acyltransferase 5: nes (113374703).
- 1-Acyl-sn-glycero-3-phosphocholine => sn-Glycero-3-phosphocholine. 1-Acyl-sn-glycero-3-phosphocholine + H2O <=> sn-Glycero-3-phosphocholine + Fatty acid (R02746, EC 3.1.1.5). Catalysed by lysophospholipase III: 113372635, 113373450; lysophospholipid hydrolase: sws (113370980).
- sn-Glycero-3-phosphocholine => sn-Glycerol 3-phosphate + Choline. sn-Glycero-3-phosphocholine + H2O <=> Choline + sn-Glycerol 3-phosphate (R01030, EC 3.1.4.2). Catalysed by glycerophosphocholine phosphodiesterase GPCPD1: 113366746, 113382697.
- sn-Glycerol 3-phosphate <=> Glycerone phosphate. sn-Glycerol 3-phosphate + NAD+ <=> Glycerone phosphate + NADH + H+ (R00842, EC 1.1.1.8). Catalysed by glycerol-3-phosphate dehydrogenase (NAD+): 113369873, 113371290.
- 1-Acyl-sn-glycerol 3-phosphate => Phosphatidate. Phosphatidate + CoA <=> 1-Acyl-sn-glycerol 3-phosphate + Acyl-CoA (R02241, EC 2.3.1.51). Catalysed by lysophosphatidic acid acyltransferase / lysophosphatidylinositol acyltransferase: 113369815, 113370595.
- sn-Glycerol 3-phosphate => 1-Acyl-sn-glycerol 3-phosphate. sn-Glycerol 3-phosphate + Acyl-CoA <=> 1-Acyl-sn-glycerol 3-phosphate + CoA (R00851, EC 2.3.1.15). Catalysed by glycerol-3-phosphate O-acyltransferase 1/2: 113365762, 113367406; glycerol-3-phosphate O-acyltransferase 3/4: 113377163, 113387567, 113388340.
- Phosphatidylcholine => Phosphatidylserine. Phosphatidylcholine + L-Serine <=> Phosphatidylserine + Choline (R07377). Catalysed by phosphatidylserine synthase 1: l(3)77CDf (113372620).
- 2-Acyl-sn-glycero-3-phosphocholine => sn-Glycero-3-phosphocholine. 2-Acyl-sn-glycero-3-phosphocholine + H2O <=> sn-Glycero-3-phosphocholine + Fatty acid (R02747, EC 3.1.1.5). Catalysed by lysophospholipase II: 113384817, 113386825; lysophospholipid hydrolase: sws.
- Phosphatidylethanolamine => Phosphatidate. Phosphatidylethanolamine + H2O <=> Ethanolamine + Phosphatidate (R02051, EC 3.1.4.4). Catalysed by phospholipase D1/2: 113364313, 113374026; phospholipase D3/4: 113377303.
- Phosphatidylethanolamine => Ethanolamine phosphate + 1,2-Diacyl-sn-glycerol. Phosphatidylethanolamine + H2O <=> 1,2-Diacyl-sn-glycerol + Ethanolamine phosphate (R02052, EC 3.1.4.62). Catalysed by ceramide phosphoethanolamine synthase / phosphatidylethanolamine phospholipase C: 113369261, 113377449.
- Ethanolamine phosphate => Acetaldehyde. Ethanolamine phosphate + H2O <=> Acetaldehyde + Ammonia + Orthophosphate (R00748, EC 4.2.3.2). Catalysed by ethanolamine-phosphate phospho-lyase: 113386779.
- Phosphatidylethanolamine => 1-Acyl-sn-glycero-3-phosphoethanolamine. Phosphatidylethanolamine + H2O <=> 1-Acyl-sn-glycero-3-phosphoethanolamine + Fatty acid (R02053, EC 3.1.1.4). Catalysed by secretory phospholipase A2: 113389464; calcium-independent phospholipase A2: 113365792.
- 1-Acyl-sn-glycero-3-phosphoethanolamine => sn-Glycero-3-phosphoethanolamine. 1-Acyl-sn-glycero-3-phosphoethanolamine + H2O <=> Fatty acid + sn-Glycero-3-phosphoethanolamine (R03416, EC 3.1.1.5). Catalysed by lysophospholipid hydrolase: sws.
- sn-Glycero-3-phosphoethanolamine => Ethanolamine + sn-Glycerol 3-phosphate. sn-Glycero-3-phosphoethanolamine + H2O <=> Ethanolamine + sn-Glycerol 3-phosphate (R01470, EC 3.1.4.2). Catalysed by glycerophosphocholine phosphodiesterase GPCPD1: 113366746, 113382697.
- 1-Acyl-sn-glycero-3-phosphoethanolamine => Phosphatidylethanolamine. Phosphatidylethanolamine + CoA <=> 1-Acyl-sn-glycero-3-phosphoethanolamine + Acyl-CoA (R04480, EC 2.3.1.23). Catalysed by lysophospholipid acyltransferase 5: nes.
- 2-Acyl-sn-glycero-3-phosphoethanolamine => sn-Glycero-3-phosphoethanolamine. 2-Acyl-sn-glycero-3-phosphoethanolamine + H2O <=> Fatty acid + sn-Glycero-3-phosphoethanolamine (R03417, EC 3.1.1.5). Catalysed by lysophospholipase II: 113384817, 113386825; lysophospholipid hydrolase: sws.
- CDP-diacylglycerol => Phosphatidylglycerophosphate. CDP-diacylglycerol + sn-Glycerol 3-phosphate <=> CMP + Phosphatidylglycerophosphate (R01801, EC 2.7.8.5). Catalysed by CDP-diacylglycerol---glycerol-3-phosphate 3-phosphatidyltransferase: PGS1 (113372270).
- Monolysocardiolipin => Cardiolipin. Acyl-CoA + Monolysocardiolipin <=> CoA + Cardiolipin (R09037, EC 2.3.1.-). Catalysed by monolysocardiolipin acyltransferase: Taz (113366372).
- CDP-diacylglycerol => 1-Phosphatidyl-D-myo-inositol. CDP-diacylglycerol + myo-Inositol <=> CMP + 1-Phosphatidyl-D-myo-inositol (R01802, EC 2.7.8.11). Catalysed by CDP-diacylglycerol--inositol 3-phosphatidyltransferase: 113387834, 113387846, 113388124.
- 1-Acylglycerophosphoinositol => 1-Phosphatidyl-D-myo-inositol. Acyl-CoA + 1-Acylglycerophosphoinositol <=> CoA + 1-Phosphatidyl-D-myo-inositol (R09034, EC 2.3.1.-). Catalysed by lysophospholipid acyltransferase 7: frj (113378820); lysophosphatidic acid acyltransferase / lysophosphatidylinositol acyltransferase: 113369815, 113370595.
- 1-Acyl-sn-glycero-3-phosphoserine => Phosphatidylserine. Acyl-CoA + 1-Acyl-sn-glycero-3-phosphoserine <=> CoA + Phosphatidylserine (R09035, EC 2.3.1.-). Catalysed by lysophospholipid acyltransferase 5: nes.
- 1-Acyl-sn-glycero-3-phosphoglycerol => Phosphatidylglycerol. Acyl-CoA + 1-Acyl-sn-glycero-3-phosphoglycerol <=> CoA + Phosphatidylglycerol (R09036, EC 2.3.1.-). Catalysed by lysophosphatidylglycerol acyltransferase 1: 113389177.

Compounds on the reference map, across all species
Acyl-CoA; L-Serine; Acetaldehyde; sn-Glycerol 3-phosphate; Glycerone phosphate; Choline; Phosphatidylcholine; Ethanolamine; CDP-diacylglycerol; CDP-choline; Phosphatidylglycerol; Ethanolamine phosphate; Phosphatidylethanolamine; Phosphatidate; CDP-glycerol; CDP-ethanolamine; Choline phosphate; sn-Glycerol 1-phosphate; 1,2-Diacyl-sn-glycerol; sn-Glycero-3-phosphocholine; 1-Acyl-sn-glycerol 3-phosphate; 1-Phosphatidyl-D-myo-inositol; N-Methylethanolamine phosphate; sn-Glycero-3-phosphoethanolamine; Phosphatidyl-N-methylethanolamine; Acetylcholine; Phosphatidylserine; Acylglycerone phosphate; 1-Acylglycerophosphoinositol; L-Serine-phosphoethanolamine; Phosphatidylglycerophosphate; 2-Acyl-sn-glycerol 3-phosphate; 1-Acyl-sn-glycero-3-phosphocholine; 2-Acyl-sn-glycero-3-phosphocholine; Phosphatidyl-N-dimethylethanolamine; 1-Acyl-sn-glycero-3-phosphoethanolamine; 3-(O-Geranylgeranyl)-sn-glycerol 1-phosphate; 2,3-Bis-(O-geranylgeranyl)-sn-glycerol 1-phosphate; 2-Acyl-sn-glycero-3-phosphoethanolamine; 2-Acyl-sn-glycero-3-phosphoserine; Aminoacyl-phosphatidylglycerol; Cardiolipin; Triethanolamine; Diethanolamine; Phosphodimethylethanolamine; CDP-2,3-bis-(O-geranylgeranyl)-sn-glycerol; 1-Acyl-sn-glycero-3-phosphoserine; 1-Acyl-sn-glycero-3-phosphoglycerol; Monolysocardiolipin; Diacylglycerylhomoserine; Diacylglyceryl-N,N,N-trimethylhomoserine; 2,3-Bis-(O-geranylgeranyl)-sn-glycero-1-phospho-L-serine; 2,3-Bis-(O-phytanyl)-sn-glycerol 1-phosphate; Heptaprenylglyceryl phosphate; Heptaprenylglycerol; Diacetylheptaprenylglycerol

Name of this pathway: Glycerophospholipid metabolism - Ctenocephalides felis (cat flea)
KEGG pathway cfel00564
Class: Metabolism > Lipid metabolism

Related pathways
- Glycolysis / Gluconeogenesis; Glycine, serine and threonine metabolism; Glycerolipid metabolism; Inositol phosphate metabolism; Glycosylphosphatidylinositol (GPI)-anchor biosynthesis; Ether lipid metabolism; Pyruvate metabolism
